Protein lipoylation via exogenous pathway in Geospiza fortis

Class: Protein modification. Proteins placed by automatic annotation (unreviewed entries).

Sub-pathway: protein N(6)-(lipoyl)lysine from lipoate
Step 2 of 2: lipoyl amidotransferase (EC 2.3.1.200). Genes: LIPT1 (A0A8N5EHA5)
  N(6)-[(R)-lipoyl]-L-lysyl-[glycine-cleavage complex H protein] + L-lysyl-[lipoyl-carrier protein] = L-lysyl-[glycine-cleavage complex H protein] + N(6)-[(R)-lipoyl]-L-lysyl-[lipoyl-carrier protein] [RHEA:16413]
  (R)-lipoyl-5'-AMP + L-lysyl-[lipoyl-carrier protein] = N(6)-[(R)-lipoyl]-L-lysyl-[lipoyl-carrier protein] + AMP + 2 H(+) [RHEA:20473]
